Organism: Aphanomyces stellatus. Proteins placed by automatic annotation (unreviewed entries).

Other members. Genes: Aste57867_2155 (ASTE57867_1926, A0A485K7K5), Aste57867_2053 (ASTE57867_2053, A0A485K7Q6), Aste57867_2671 (ASTE57867_2671, A0A485K826), Aste57867_702 (ASTE57867_702, A0A485K8B2), Aste57867_1663 (ASTE57867_1663, A0A485K8D9), Aste57867_3536 (ASTE57867_3536, A0A485KAR8), Aste57867_5093 (ASTE57867_5093, A0A485KF02), Aste57867_8365 (ASTE57867_8365, A0A485KK44), Aste57867_8755 (ASTE57867_8755, A0A485KLA2), Aste57867_9096 (ASTE57867_9096, A0A485KMC8), Aste57867_10886 (ASTE57867_10886, A0A485KRY7), Aste57867_11015 (ASTE57867_11015, A0A485KSD1), Aste57867_11882 (ASTE57867_11882, A0A485KVC5), Aste57867_18231 (ASTE57867_18231, A0A485LB94), Aste57867_19639 (ASTE57867_19639, A0A485LE97), Aste57867_20688 (ASTE57867_20688, A0A485LFP6), Aste57867_21119 (ASTE57867_21119, A0A485LGS4), Aste57867_21036 (ASTE57867_21036, A0A485LH33), Aste57867_20872 (ASTE57867_20872, A0A485LI29), Aste57867_24384 (ASTE57867_24384, A0A485LQ72), Aste57867_24944 (ASTE57867_24944, A0A485LRS9)

Pathway: protein ubiquitination (protein modification) in Aphanomyces stellatus.
